Organism: Zoysia japonica ssp. nagirizaki
Source: MapMan bin assignment (PLAZA 5.0)

Exosome complex (16):
Zjn_sc00007.1.g01010.1.sm.mk, Zjn_sc00008.1.g04530.1.sm.mkhc, Zjn_sc00012.1.g04810.1.sm.mkhc, Zjn_sc00013.1.g10360.1.sm.mkhc, Zjn_sc00020.1.g01220.1.sm.mkhc, Zjn_sc00025.1.g02530.1.sm.mkhc, Zjn_sc00027.1.g01720.1.sm.mkhc, Zjn_sc00036.1.g00050.1.sm.mkhc, Zjn_sc00053.1.g01460.1.am.mkhc, Zjn_sc00056.1.g02550.1.sm.mkhc, Zjn_sc00058.1.g00400.1.am.mk, Zjn_sc00065.1.g01160.1.sm.mkhc, Zjn_sc00096.1.g00690.1.am.mkhc, Zjn_sc00108.1.g00350.1.am.mkhc, Zjn_sc00144.1.g00360.1.sm.mkhc, Zjn_sc00147.1.g00260.1.sm.mkhc

MRNA deadenylation-dependent decay (21):
Zjn_sc00027.1.g06430.1.sm.mkhc, Zjn_sc00092.1.g00120.1.es.mkhc, Zjn_sc00967.1.g00010.1.am.mk, Zjn_sc00040.1.g01040.1.sm.mkhc, Zjn_sc00053.1.g02040.1.am.mkhc, Zjn_sc00012.1.g08770.1.sm.mkhc, Zjn_sc00007.1.g01620.1.sm.mkhc, Zjn_sc00066.1.g02640.1.cf-es.mkhc, Zjn_sc00043.1.g00740.1.sm.mkhc, Zjn_sc00097.1.g01430.1.sm.mk, Zjn_sc00100.1.g00750.1.am.mkhc, Zjn_sc00022.1.g02740.1.sm.mkhc, Zjn_sc00067.1.g00220.1.sm.mkhc, Zjn_sc00780.1.g00010.1.sm.mkhc, Zjn_sc00007.1.g06390.1.am.mkhc, Zjn_sc00093.1.g01700.1.sm.mkhc, Zjn_sc00102.1.g00160.1.am.mkhc, Zjn_sc00019.1.g03670.1.sm.mkhc, Zjn_sc00067.1.g01080.1.sm.mkhc, Zjn_sc00065.1.g00610.1.am.mkhc, Zjn_sc00004.1.g05470.1.sm.mkhc

Non-canonical decapping and decay (1):
Zjn_sc00012.1.g10050.1.sm.mkhc

MapMan bin: RNA processing > RNA surveillance
Identifier: 16.4
Parent bin: RNA processing
Child terms with annotated genes: RNA processing > RNA surveillance > exosome complex (16); RNA processing > RNA surveillance > mRNA deadenylation-dependent decay (21); RNA processing > RNA surveillance > non-canonical RNA decapping and decay (1)
